Organism: Mus musculus

Inferred computationally, by protein orthology, from the curated human pathway; names of forms and residue numbers follow that pathway's proteins.

Steps (the source gives no order; links and order are inferred where one step's product is used by another):

Reaction 1: PNPLA5 hydrolyzes TAG
Reaction: TAG + H2O -> H+ + LCFA(-) + DAG
Compartment: cytosol
Enzyme or catalyst: PNPLA5, triacylglycerol lipase activity (EC 3.1.1.3)
Where:
  TAG = triglyceride
  LCFA(-) = long-chain fatty acid anion
  DAG = 1,2-diacyl-sn-glycerol
Evidence (PubMed): 17603008
Next: step 2

Reaction 2: FABPs bind LCFAs
Reaction: FABPs + LCFA(-) -> FABPs:LCFA
Compartment: cytosol
Enzyme or catalyst: FABPs, lipid carrier activity
Where:
  FABPs = any of FABP1, FABP2, FABP3, FABP4, FABP5, FABP6, Fabp7, FABP9, FABP12
  FABPs:LCFA = complex of FABPs, LCFA(-)
Evidence (PubMed): 21504868

Reaction 3: Gly-3-P+FAD->DHAP+FADH2 (catalyzed by mitochondrial Gly-Phos dehydrogenase)
Reaction: FAD + G3P -> DHAP + FADH2
Compartment: mitochondrial matrix
Enzyme or catalyst: GPD2 [mitochondrial inner membrane], glycerol-3-phosphate dehydrogenase (quinone) activity (EC 1.1.5.3)
Where:
  G3P = sn-glycerol 3-phosphate(2-)
  DHAP = glycerone phosphate(2-)
Evidence (PubMed): 8163052, 8687421, 7821823

Genes (11): Fabp1, Fabp12, Fabp2, Fabp3, Fabp4, Fabp5, Fabp6, Fabp7, Fabp9, Gpd2, Pnpla5

Pathway: Triglyceride catabolism
Reactome R-MMU-163560; GO: triglyceride catabolic process (GO:0019433)

Parent pathway: Triglyceride metabolism

Evidence (PubMed): 10940339, 15337753, 12364542